# Chloroalkane and chloroalkene degradation - Dehalobacter sp. CF
KEGG pathway dec00625
Organism: Dehalobacter sp. CF (Prokaryotes > Bacteria > Clostridia > Dehalobacter)
Derived from the reference map by orthology, which does not show that the pathway is active here.
Class: Metabolism > Xenobiotics biodegradation and metabolism

## Reactions
Chloroacetaldehyde => Chloroacetic acid. Chloroacetaldehyde + NAD+ + H2O <=> Chloroacetic acid + NADH + H+ (R05286, EC 1.2.1.3). Catalysed by aldehyde dehydrogenase (NAD+): DCF50_p2406.
Chloroacetic acid => Glycolate. Chloroacetic acid + H2O <=> Glycolate + Hydrochloric acid (R05287, EC 3.8.1.2). Catalysed by 2-haloacid dehalogenase: DCF50_p1237, DCF50_p58.
trans-3-Chloro-2-propene-1-ol => trans-3-Chloroallyl aldehyde. trans-3-Chloro-2-propene-1-ol + NAD+ <=> trans-3-Chloroallyl aldehyde + NADH + H+ (R05233, EC 1.1.1.1). Catalysed by alcohol dehydrogenase: DCF50_p2281.
trans-3-Chloroallyl aldehyde => trans-3-Chloroacrylic acid. trans-3-Chloroallyl aldehyde + H2O <=> trans-3-Chloroacrylic acid + 2 H+ (R05237, EC 1.2.1.3). Catalysed by aldehyde dehydrogenase (NAD+): DCF50_p2406.
cis-3-Chloro-2-propene-1-ol => cis-3-Chloroallyl aldehyde. cis-3-Chloro-2-propene-1-ol + NAD+ <=> cis-3-Chloroallyl aldehyde + NADH + H+ (R05234, EC 1.1.1.1). Catalysed by alcohol dehydrogenase: DCF50_p2281.
cis-3-Chloroallyl aldehyde => cis-3-Chloroacrylic acid. cis-3-Chloroallyl aldehyde + H2O <=> cis-3-Chloroacrylic acid + 2 H+ (R05238, EC 1.2.1.3). Catalysed by aldehyde dehydrogenase (NAD+): DCF50_p2406.
Acetylene => Ethylene. Acetylene + Reduced ferredoxin + 2 H+ + ATP + H2O <=> Ethylene + Oxidized ferredoxin + ADP + Orthophosphate (R05496, EC 1.18.6.1). Catalysed by nitrogenase molybdenum-iron protein alpha chain: nifD (DCF50_p2017); nitrogenase iron protein NifH: nifH (DCF50_p2018); nitrogenase molybdenum-iron protein beta chain: nifK (DCF50_p2016).
Tetrachloroethene => Trichloroethene. Tetrachloroethene + 2 H+ <=> Trichloroethene + Hydrochloric acid (R05499, EC 1.21.99.5). Catalysed by tetrachloroethene reductive dehalogenase: cfrA (DCF50_p1247), rdhA (DCF50_p1672), rdhA (DCF50_p1681), rdhA (DCF50_p2374), rdhA (DCF50_p2378), rdhA (DCF50_p2384).
Trichloroethene => trans-1,2-Dichloroethene. Trichloroethene + 2 H+ <=> trans-1,2-Dichloroethene + Hydrochloric acid (R05500, EC 1.21.99.5). Catalysed by tetrachloroethene reductive dehalogenase: cfrA, rdhA.
Trichloroethene => cis-1,2-Dichloroethene. Trichloroethene + 2 H+ <=> cis-1,2-Dichloroethene + Hydrochloric acid (R05501, EC 1.21.99.5). Catalysed by tetrachloroethene reductive dehalogenase: cfrA, rdhA.
